Protoporphyrin-IX biosynthesis in Ureibacillus thermophilus

Class: Porphyrin-containing compound metabolism. Proteins placed by automatic annotation (unreviewed entries).

Sub-pathway: 5-aminolevulinate from L-glutamyl-tRNA(Glu)
Step 1 of 2: glutamyl-tRNA reductase (EC 1.2.1.70). Genes: hemA (DKZ56_11370, A0A4P6UWI4)
  (S)-4-amino-5-oxopentanoate + tRNA(Glu) + NADP(+) = L-glutamyl-tRNA(Glu) + NADPH + H(+) [RHEA:12344]
Step 2 of 2: glutamate-1-semialdehyde 2,1-aminomutase (EC 5.4.3.8). Genes: hemL (DKZ56_11345, A0A4P6UT96), hemL (DKZ56_14670, A0A4P6UUT3)
  (S)-4-amino-5-oxopentanoate = 5-aminolevulinate [RHEA:14265]

Sub-pathway: coproporphyrinogen-III from 5-aminolevulinate
Step 1 of 4: porphobilinogen synthase (EC 4.2.1.24). Genes: hemB (DKZ56_11350, A0A4P6UTF8)
  2 5-aminolevulinate = porphobilinogen + 2 H2O + H(+) [RHEA:24064]
Step 3 of 4: uroporphyrinogen-III synthase (EC 4.2.1.75). Genes: DKZ56_11355 (A0A4P6UV36)
  hydroxymethylbilane = uroporphyrinogen III + H2O [RHEA:18965]
Step 4 of 4: uroporphyrinogen decarboxylase (EC 4.1.1.37). Genes: hemE (DKZ56_13815, A0A4P6UW94)
  uroporphyrinogen III + 4 H(+) = coproporphyrinogen III + 4 CO2 [RHEA:19865]
